A KEGG organism pathway
Organism: Bombus huntii (Hunt bumble bee) (Eukaryotes > Animals > Insects > Hymenoptera)
Genes are placed on KEGG's reference pathway by orthology. The organism may not use every step.

[Reaction sequence 1 (genes listed for only part of it)]
(1) 5-Phospho-alpha-D-ribose 1-diphosphate + L-Glutamine => 5-Phosphoribosylamine. 5-Phosphoribosylamine + Diphosphate + L-Glutamate <=> L-Glutamine + 5-Phospho-alpha-D-ribose 1-diphosphate + H2O (R01072, EC 2.4.2.14). Catalysed by amidophosphoribosyltransferase: 126864818.
(2) 5-Phosphoribosylamine => 5'-Phosphoribosylglycinamide. ATP + 5-Phosphoribosylamine + Glycine <=> ADP + Orthophosphate + 5'-Phosphoribosylglycinamide (R04144, EC 6.3.4.13). Catalysed by phosphoribosylamine--glycine ligase / phosphoribosylglycinamide formyltransferase / phosphoribosylformylglycinamidine cyclo-ligase: Gart (126865003).
(3) 5'-Phosphoribosylglycinamide => 5'-Phosphoribosyl-N-formylglycinamide. 10-Formyltetrahydrofolate + 5'-Phosphoribosylglycinamide <=> Tetrahydrofolate + 5'-Phosphoribosyl-N-formylglycinamide (R04325, EC 2.1.2.2). Catalysed by phosphoribosylamine--glycine ligase / phosphoribosylglycinamide formyltransferase / phosphoribosylformylglycinamidine cyclo-ligase: Gart.
(4) 5'-Phosphoribosyl-N-formylglycinamide => 2-(Formamido)-N1-(5'-phosphoribosyl)acetamidine. ATP + 5'-Phosphoribosyl-N-formylglycinamide + L-Glutamine + H2O <=> ADP + Orthophosphate + 2-(Formamido)-N1-(5'-phosphoribosyl)acetamidine + L-Glutamate (R04463, EC 6.3.5.3). Catalysed by phosphoribosylformylglycinamidine synthase: Pfas (126870859).
(5) 2-(Formamido)-N1-(5'-phosphoribosyl)acetamidine => Aminoimidazole ribotide. ATP + 2-(Formamido)-N1-(5'-phosphoribosyl)acetamidine <=> ADP + Orthophosphate + Aminoimidazole ribotide (R04208, EC 6.3.3.1). Catalysed by phosphoribosylamine--glycine ligase / phosphoribosylglycinamide formyltransferase / phosphoribosylformylglycinamidine cyclo-ligase: Gart.
(6) Aminoimidazole ribotide => 5-Carboxyamino-1-(5-phospho-D-ribosyl)imidazole. Reaction R07404. No gene is listed for this step.
(7) 5-Carboxyamino-1-(5-phospho-D-ribosyl)imidazole <=> 1-(5-Phospho-D-ribosyl)-5-amino-4-imidazolecarboxylate. Reaction R07405. No gene is listed for this step.
  Alternative to steps 6-7: Aminoimidazole ribotide <=> 1-(5-Phospho-D-ribosyl)-5-amino-4-imidazolecarboxylate. 1-(5-Phospho-D-ribosyl)-5-amino-4-imidazolecarboxylate <=> Aminoimidazole ribotide + CO2 (R04209, EC 4.1.1.21). Catalysed by phosphoribosylaminoimidazole carboxylase / phosphoribosylaminoimidazole-succinocarboxamide synthase: Paics (126864830).
(8) 1-(5-Phospho-D-ribosyl)-5-amino-4-imidazolecarboxylate <=> 1-(5'-Phosphoribosyl)-5-amino-4-(N-succinocarboxamide)-imidazole. ATP + 1-(5-Phospho-D-ribosyl)-5-amino-4-imidazolecarboxylate + L-Aspartate <=> ADP + Orthophosphate + 1-(5'-Phosphoribosyl)-5-amino-4-(N-succinocarboxamide)-imidazole (R04591, EC 6.3.2.6). Catalysed by phosphoribosylaminoimidazole carboxylase / phosphoribosylaminoimidazole-succinocarboxamide synthase: Paics.
(9) 1-(5'-Phosphoribosyl)-5-amino-4-(N-succinocarboxamide)-imidazole <=> 1-(5'-Phosphoribosyl)-5-amino-4-imidazolecarboxamide. 1-(5'-Phosphoribosyl)-5-amino-4-(N-succinocarboxamide)-imidazole <=> Fumarate + 1-(5'-Phosphoribosyl)-5-amino-4-imidazolecarboxamide (R04559, EC 4.3.2.2). Catalysed by adenylosuccinate lyase: Adsl (126873062).
(10) 1-(5'-Phosphoribosyl)-5-amino-4-imidazolecarboxamide => 1-(5'-Phosphoribosyl)-5-formamido-4-imidazolecarboxamide. 10-Formyltetrahydrofolate + 1-(5'-Phosphoribosyl)-5-amino-4-imidazolecarboxamide <=> Tetrahydrofolate + 1-(5'-Phosphoribosyl)-5-formamido-4-imidazolecarboxamide (R04560, EC 2.1.2.3). Catalysed by phosphoribosylaminoimidazolecarboxamide formyltransferase / IMP cyclohydrolase: 126866147.
(11) 1-(5'-Phosphoribosyl)-5-formamido-4-imidazolecarboxamide <=> IMP. IMP + H2O <=> 1-(5'-Phosphoribosyl)-5-formamido-4-imidazolecarboxamide (R01127, EC 3.5.4.10). Catalysed by phosphoribosylaminoimidazolecarboxamide formyltransferase / IMP cyclohydrolase: 126866147.

[Reaction sequence 2]
(1) AMP => IMP. AMP + H2O <=> IMP + Ammonia (R00181, EC 3.5.4.6). Catalysed by AMP deaminase: AMPdeam (126875258).
(2) IMP => Inosine. IMP + H2O <=> Inosine + Orthophosphate (R01126, EC 3.1.3.5). Catalysed by 5'-nucleotidase: Nt5b (126870360); 5'-nucleotidase: 126872975.
(3) From the substrate of step 1: AMP => Adenosine. AMP + H2O <=> Adenosine + Orthophosphate (R00183, EC 3.1.3.5). Catalysed by 5'-nucleotidase: Nt5b; 5'-nucleotidase: 126872975.
(4) Adenosine => Inosine. Adenosine + H2O <=> Inosine + Ammonia (R01560, EC 3.5.4.4). Catalysed by adenosine deaminase CECR1: 126872363.
(5) Inosine <=> Hypoxanthine. Inosine + Orthophosphate <=> Hypoxanthine + alpha-D-Ribose 1-phosphate (R01863, EC 2.4.2.1). Catalysed by purine-nucleoside phosphorylase: 126867061.
(6) Hypoxanthine => Xanthine. Hypoxanthine + NAD+ + H2O <=> Xanthine + NADH + H+ (R01768, EC 1.17.1.4). Catalysed by xanthine dehydrogenase/oxidase: ry (126865650), 126874765. Alternatively: Hypoxanthine + Oxygen + H2O <=> Xanthine + Hydrogen peroxide (R01769, EC 1.17.3.2). Catalysed by xanthine dehydrogenase/oxidase: ry, 126874765.
(7) Xanthine => Urate. Xanthine + NAD+ + H2O <=> Urate + NADH + H+ (R02103, EC 1.17.1.4). Catalysed by xanthine dehydrogenase/oxidase: ry, 126874765. Alternatively: Xanthine + H2O + Oxygen <=> Urate + Hydrogen peroxide (R02107, EC 1.17.3.2). Catalysed by xanthine dehydrogenase/oxidase: ry, 126874765.

[Reaction sequence 3]
(1) IMP => N6-(1,2-Dicarboxyethyl)-AMP. GTP + IMP + L-Aspartate <=> GDP + Orthophosphate + N6-(1,2-Dicarboxyethyl)-AMP (R01135, EC 6.3.4.4). Catalysed by adenylosuccinate synthase: Adss (126872825).
(2) N6-(1,2-Dicarboxyethyl)-AMP => AMP. N6-(1,2-Dicarboxyethyl)-AMP <=> Fumarate + AMP (R01083, EC 4.3.2.2). Catalysed by adenylosuccinate lyase: Adsl.
(3) AMP <=> ADP. ATP + AMP <=> 2 ADP (R00127, EC 2.7.4.3). Catalysed by adenylate kinase: 126864508, Ak2 (126866212), Ak1 (126869759), 126877025; adenylate kinase: Ak6 (126869208). Alternatively: Nucleoside triphosphate + AMP <=> NDP + ADP (R00333, EC 2.7.4.10). Catalysed by nucleoside-triphosphate--adenylate kinase: Ak3 (126863951).
(4) ADP <=> ATP. ATP + NDP <=> ADP + Nucleoside triphosphate (R00331, EC 2.7.4.6). Catalysed by nucleoside-diphosphate kinase: 126865041, nmdyn-D7 (126866678), awd (126870051).

[Reaction sequence 4]
(1) IMP => Xanthosine 5'-phosphate. IMP + NAD+ + H2O <=> Xanthosine 5'-phosphate + NADH + H+ (R01130, EC 1.1.1.205). Catalysed by IMP dehydrogenase: 126869592, ras (126871725).
(2) Xanthosine 5'-phosphate => GMP. ATP + Xanthosine 5'-phosphate + Ammonia <=> AMP + Diphosphate + GMP (R01230, EC 6.3.5.2). Catalysed by GMP synthase (glutamine-hydrolysing): bur (126872577). Alternatively: ATP + Xanthosine 5'-phosphate + L-Glutamine + H2O <=> AMP + Diphosphate + GMP + L-Glutamate (R01231, EC 6.3.5.2). Catalysed by GMP synthase (glutamine-hydrolysing): bur.
(3) GMP <=> GDP. ATP + GMP <=> ADP + GDP (R00332, EC 2.7.4.8). Catalysed by guanylate kinase: 126871760.
(4) GDP <=> GTP. ATP + GDP <=> ADP + GTP (R00330, EC 2.7.4.6). Catalysed by nucleoside-diphosphate kinase: 126865041, nmdyn-D7, awd.

[Reaction sequence 5]
(1) GMP => Guanosine. GMP + H2O <=> Guanosine + Orthophosphate (R01227, EC 3.1.3.5). Catalysed by 5'-nucleotidase: Nt5b; 5'-nucleotidase: 126872975.
(2) Guanosine <=> Guanine. Guanosine + Orthophosphate <=> Guanine + alpha-D-Ribose 1-phosphate (R02147, EC 2.4.2.1). Catalysed by purine-nucleoside phosphorylase: 126867061.
(3) Guanine => Xanthine. Guanine + H2O <=> Xanthine + Ammonia (R01676, EC 3.5.4.3). Catalysed by guanine deaminase: DhpD (126868968).
(4) Xanthine => Urate. Reaction R02103 (ry, 126874765), as in step 7 of reaction sequence 2. Alternatively: Reaction R02107 (ry, 126874765), as in step 7 of reaction sequence 2.

[Reaction sequence 6]
(1) ADP => dADP. dADP + Thioredoxin disulfide + H2O <=> Thioredoxin + ADP (R02017, EC 1.17.4.1). Catalysed by ribonucleoside-diphosphate reductase subunit M1: RnrL (126875335); ribonucleoside-diphosphate reductase subunit M2: RnrS (126870081).
(2) dADP <=> dATP. ATP + dADP <=> ADP + dATP (R01137, EC 2.7.4.6). Catalysed by nucleoside-diphosphate kinase: 126865041, nmdyn-D7, awd.
(3) New starting compound: GDP => dGDP. dGDP + Thioredoxin disulfide + H2O <=> GDP + Thioredoxin (R02019, EC 1.17.4.1). Catalysed by ribonucleoside-diphosphate reductase subunit M1: RnrL; ribonucleoside-diphosphate reductase subunit M2: RnrS.
(4) dGDP <=> dGTP. ATP + dGDP <=> ADP + dGTP (R01857, EC 2.7.4.6). Catalysed by nucleoside-diphosphate kinase: 126865041, nmdyn-D7, awd.
(5) New starting compound: CDP => dCDP. dCDP + Thioredoxin disulfide + H2O <=> Thioredoxin + CDP (R02024, EC 1.17.4.1). Catalysed by ribonucleoside-diphosphate reductase subunit M1: RnrL; ribonucleoside-diphosphate reductase subunit M2: RnrS.
(6) dCDP => dCTP. ATP + dCDP <=> ADP + dCTP (R02326, EC 2.7.4.6). Catalysed by nucleoside-diphosphate kinase: 126865041, nmdyn-D7, awd.
(7) New starting compound: UDP => dUDP. dUDP + Thioredoxin disulfide + H2O <=> Thioredoxin + UDP (R02018, EC 1.17.4.1). Catalysed by ribonucleoside-diphosphate reductase subunit M1: RnrL; ribonucleoside-diphosphate reductase subunit M2: RnrS.
(8) dUDP => dUTP. ATP + dUDP <=> ADP + dUTP (R02331, EC 2.7.4.6). Catalysed by nucleoside-diphosphate kinase: 126865041, nmdyn-D7, awd.

[Further reactions]
  D-Ribose 5-phosphate => 5-Phospho-alpha-D-ribose 1-diphosphate. ATP + D-Ribose 5-phosphate <=> AMP + 5-Phospho-alpha-D-ribose 1-diphosphate (R01049, EC 2.7.6.1). Catalysed by ribose-phosphate pyrophosphokinase: Prps (126863675).
  1-(5'-Phosphoribosyl)-5-amino-4-imidazolecarboxamide <=> 5-Amino-4-imidazolecarboxyamide. 1-(5'-Phosphoribosyl)-5-amino-4-imidazolecarboxamide + Diphosphate <=> 5-Amino-4-imidazolecarboxyamide + 5-Phospho-alpha-D-ribose 1-diphosphate (R04378, EC 2.4.2.7). Catalysed by adenine phosphoribosyltransferase: Aprt (126873034).
  Adenine <=> Deoxyadenosine. Deoxyadenosine + Orthophosphate <=> Adenine + 2-Deoxy-D-ribose 1-phosphate (R02557, EC 2.4.2.1). Catalysed by purine-nucleoside phosphorylase: 126867061.
  Deoxyadenosine => dAMP. ATP + Deoxyadenosine <=> ADP + dAMP (R02089, EC 2.7.1.145). Catalysed by deoxynucleoside kinase: dnk (126871547).
  dAMP <=> dADP. ATP + dAMP <=> ADP + dADP (R01547, EC 2.7.4.3). Catalysed by adenylate kinase: 126864508, Ak2, Ak1, 126877025; adenylate kinase: Ak6.
  dAMP <=> Deoxyadenosine. dAMP + H2O <=> Deoxyadenosine + Orthophosphate (R02088, EC 3.1.3.5, 3.1.3.89). Catalysed by 5'-nucleotidase: Nt5b; 5'-deoxynucleotidase: 126865444; 5'-nucleotidase: 126872975.
  Deoxyadenosine => Deoxyinosine. Deoxyadenosine + H2O <=> Deoxyinosine + Ammonia (R02556, EC 3.5.4.4). Catalysed by adenosine deaminase CECR1: 126872363.
  Deoxyinosine <=> Hypoxanthine. Deoxyinosine + Orthophosphate <=> Hypoxanthine + 2-Deoxy-D-ribose 1-phosphate (R02748, EC 2.4.2.1). Catalysed by purine-nucleoside phosphorylase: 126867061.
  Adenine => 8-Hydroxyadenine. Adenine + NAD+ + H2O <=> 8-Hydroxyadenine + NADH + H+ (R12987, EC 1.17.1.4). Catalysed by xanthine dehydrogenase/oxidase: ry, 126874765.
  8-Hydroxyadenine => 2,8-Dihydroxyadenine. 8-Hydroxyadenine + NAD+ + H2O <=> 2,8-Dihydroxyadenine + NADH + H+ (R12988, EC 1.17.1.4). Catalysed by xanthine dehydrogenase/oxidase: ry, 126874765.
  8-Hydroxyadenine => 2,8-Dihydroxyadenine. 8-Hydroxyadenine + H2O + Oxygen <=> 2,8-Dihydroxyadenine + Hydrogen peroxide (R12990, EC 1.17.3.2). Catalysed by xanthine dehydrogenase/oxidase: ry, 126874765.
  Adenine => 8-Hydroxyadenine. Adenine + H2O + Oxygen <=> 8-Hydroxyadenine + Hydrogen peroxide (R12989, EC 1.17.3.2). Catalysed by xanthine dehydrogenase/oxidase: ry, 126874765.
  AMP <=> Adenine. AMP + Diphosphate <=> Adenine + 5-Phospho-alpha-D-ribose 1-diphosphate (R00190, EC 2.4.2.7). Catalysed by adenine phosphoribosyltransferase: Aprt.
  Adenosine <=> AMP. ATP + Adenosine <=> ADP + AMP (R00185, EC 2.7.1.20). Catalysed by adenosine kinase: Adk2 (126873208), 126878185.
  Adenosine <=> Adenine. Adenosine + Orthophosphate <=> Adenine + alpha-D-Ribose 1-phosphate (R01561, EC 2.4.2.1). Catalysed by purine-nucleoside phosphorylase: 126867061.
  Xanthosine 5'-phosphate => Xanthosine. Xanthosine 5'-phosphate + H2O <=> Xanthosine + Orthophosphate (R02719, EC 3.1.3.5). Catalysed by 5'-nucleotidase: Nt5b; 5'-nucleotidase: 126872975.
  Xanthosine <=> Xanthine. Xanthosine + Orthophosphate <=> Xanthine + alpha-D-Ribose 1-phosphate (R02297, EC 2.4.2.1). Catalysed by purine-nucleoside phosphorylase: 126867061.
  P1,P4-Bis(5'-adenosyl)tetraphosphate => ATP. P1,P4-Bis(5'-adenosyl)tetraphosphate + H2O <=> ATP + AMP (R00184, EC 3.6.1.17). Catalysed by bis(5'-nucleosidyl)-tetraphosphatase: Apf (126869622).
  ATP => ADP. ATP + H2O <=> ADP + Orthophosphate (R00086, EC 3.6.1.15). Catalysed by nucleoside-triphosphatase: 126875250.
  ATP => 3',5'-Cyclic AMP. ATP <=> 3',5'-Cyclic AMP + Diphosphate (R00089, EC 4.6.1.1). Catalysed by adenylate cyclase: ACXD (126867578); adenylate cyclase 2: Adcy2 (126865903); adenylate cyclase 3: Ac3 (126863776); adenylate cyclase 5: 126874601; adenylate cyclase 8: Adcy8 (126867127); adenylate cyclase 9: Ac13E (126863594); adenylate cyclase 10: 126865833.
  3',5'-Cyclic AMP => AMP. 3',5'-Cyclic AMP + H2O <=> AMP (R00191, EC 3.1.4.17, 3.1.4.53). Catalysed by cAMP-specific phosphodiesterase 4: dnc (126874826); dual 3',5'-cyclic-AMP and -GMP phosphodiesterase 11: 126866564; calcium/calmodulin-dependent 3',5'-cyclic nucleotide phosphodiesterase: 126874616; cGMP-dependent 3',5'-cyclic phosphodiesterase: 126873019; high affinity cAMP-specific and IBMX-insensitive 3',5'-cyclic phosphodiesterase 8: Pde8 (126869019).
  GMP => IMP. IMP + Ammonia + NADP+ <=> GMP + NADPH + H+ (R01134, EC 1.7.1.7). Catalysed by GMP reductase: 126877627.
  GDP => GMP. GDP + H2O <=> GMP + Orthophosphate (R00328, EC 3.6.1.6). Catalysed by ectonucleoside triphosphate diphosphohydrolase 5/6: NTPase (126874245); soluble calcium-activated nucleotidase 1: 126864035.
  dGTP => dGMP. dGTP + H2O <=> dGMP + Diphosphate (R01855, EC 3.6.1.-). Catalysed by XTP/dITP diphosphohydrolase: 126872276.
  dGMP <=> Deoxyguanosine. dGMP + H2O <=> Deoxyguanosine + Orthophosphate (R01968, EC 3.1.3.5, 3.1.3.89). Catalysed by 5'-nucleotidase: Nt5b; 5'-deoxynucleotidase: 126865444; 5'-nucleotidase: 126872975.
  Deoxyguanosine <=> dGMP. ATP + Deoxyguanosine <=> ADP + dGMP (R01967, EC 2.7.1.145). Catalysed by deoxynucleoside kinase: dnk.
  dGMP <=> dGDP. ATP + dGMP <=> ADP + dGDP (R02090, EC 2.7.4.8). Catalysed by guanylate kinase: 126871760.
  N6-Succino-2-amino-2'-deoxyadenylate => dZMP. N6-Succino-2-amino-2'-deoxyadenylate <=> dZMP + Fumarate (R12851, EC 4.3.2.2). Catalysed by adenylosuccinate lyase: Adsl.
  dZMP => dZDP. dZMP + ATP <=> dZDP + ADP (R12852, EC 2.7.4.8). Catalysed by guanylate kinase: 126871760.
  dZDP => dZTP. dZDP + ATP <=> dZTP + ADP (R12853, EC 2.7.4.6). Catalysed by nucleoside-diphosphate kinase: 126865041, nmdyn-D7, awd.
  Deoxyguanosine <=> Guanine. Deoxyguanosine + Orthophosphate <=> Guanine + 2-Deoxy-D-ribose 1-phosphate (R01969, EC 2.4.2.1). Catalysed by purine-nucleoside phosphorylase: 126867061.
  Guanosine 3'-diphosphate 5'-triphosphate <=> Guanosine 3',5'-bis(diphosphate). Guanosine 3'-diphosphate 5'-triphosphate + H2O <=> Guanosine 3',5'-bis(diphosphate) + Orthophosphate (R03409, EC 3.6.1.11). Catalysed by exopolyphosphatase: pn (126869564).
  Guanosine 3',5'-bis(diphosphate) <=> GDP. Guanosine 3',5'-bis(diphosphate) + H2O <=> GDP + Diphosphate (R00336, EC 3.1.7.2). Catalysed by guanosine-3',5'-bis(diphosphate) 3'-pyrophosphohydrolase: Mesh1 (126867868).
  GTP => 3',5'-Cyclic GMP. GTP <=> 3',5'-Cyclic GMP + Diphosphate (R00434, EC 4.6.1.1, 4.6.1.2). Catalysed by adenylate cyclase: ACXD; guanylate cyclase, other: 126864513, Gyc88E (126864892), 126866146; adenylate cyclase 2: Adcy2; adenylate cyclase 3: Ac3; adenylate cyclase 5: 126874601; adenylate cyclase 8: Adcy8; adenylate cyclase 9: Ac13E; adenylate cyclase 10: 126865833; guanylate cyclase soluble subunit alpha: Gycalpha99B (126876962); guanylate cyclase soluble subunit beta: Gycbeta100B (126877005); guanylate cyclase 2F: 126866250; atrial natriuretic peptide receptor 1: 126870711, 126874141.
  3',5'-Cyclic GMP => GMP. 3',5'-Cyclic GMP + H2O <=> GMP (R01234, EC 3.1.4.17, 3.1.4.35). Catalysed by dual 3',5'-cyclic-AMP and -GMP phosphodiesterase 11: 126866564; calcium/calmodulin-dependent 3',5'-cyclic nucleotide phosphodiesterase: 126874616; retinal rod rhodopsin-sensitive cGMP 3',5'-cyclic phosphodiesterase subunit delta: PrBP (126872885); high affinity cGMP-specific 3',5'-cyclic phosphodiesterase 9: Pde9 (126870976); cGMP-specific 3',5'-cyclic phosphodiesterase, invertebrate: Pde6 (126870473); cGMP-dependent 3',5'-cyclic phosphodiesterase: 126873019.
  GTP => P1,P4-Bis(5'-guanosyl) tetraphosphate. P1,P4-Bis(5'-guanosyl) tetraphosphate + H2O <=> GTP + GMP (R01232, EC 3.6.1.17). Catalysed by bis(5'-nucleosidyl)-tetraphosphatase: Apf.
  IDP <=> ITP. ATP + IDP <=> ADP + ITP (R00722, EC 2.7.4.6). Catalysed by nucleoside-diphosphate kinase: 126865041, nmdyn-D7, awd.
  ITP => IMP. ITP + H2O <=> IMP + Diphosphate (R00720, EC 3.6.1.66). Catalysed by XTP/dITP diphosphohydrolase: 126872276.
  IDP => IMP. IDP + H2O <=> IMP + Orthophosphate (R00961, EC 3.6.1.6). Catalysed by ectonucleoside triphosphate diphosphohydrolase 5/6: NTPase; soluble calcium-activated nucleotidase 1: 126864035.
  ADP-ribose => D-Ribose 5-phosphate. ADP-ribose + H2O <=> AMP + D-Ribose 5-phosphate (R01054, EC 3.6.1.13). Catalysed by ADP-ribose diphosphatase: 126868671.
  alpha-D-Ribose 1-phosphate <=> D-Ribose 5-phosphate (R01057, EC 5.4.2.2, 5.4.2.7). Catalysed by phosphoglucomutase: Pgm1 (126870056); phosphoglucomutase / phosphopentomutase: Pgm2a (126869258).
  P1,P4-Bis(5'-xanthosyl) tetraphosphate => XTP. P1,P4-Bis(5'-xanthosyl) tetraphosphate + H2O <=> XTP + Xanthosine 5'-phosphate (R02805, EC 3.6.1.17). Catalysed by bis(5'-nucleosidyl)-tetraphosphatase: Apf.
  XTP => Xanthosine 5'-phosphate. XTP + H2O <=> Xanthosine 5'-phosphate + Diphosphate (R02720, EC 3.6.1.66). Catalysed by XTP/dITP diphosphohydrolase: 126872276.
  dIDP <=> dITP. ATP + dIDP <=> ADP + dITP (R03530, EC 2.7.4.6). Catalysed by nucleoside-diphosphate kinase: 126865041, nmdyn-D7, awd.
  dITP => 2'-Deoxyinosine 5'-phosphate. dITP + H2O <=> 2'-Deoxyinosine 5'-phosphate + Diphosphate (R03531, EC 3.6.1.66). Catalysed by XTP/dITP diphosphohydrolase: 126872276.
  Sulfate => Adenylyl sulfate. ATP + Sulfate <=> Diphosphate + Adenylyl sulfate (R00529, EC 2.7.7.4). Catalysed by 3'-phosphoadenosine 5'-phosphosulfate synthase: Papss (126866935), 126874355, 126874696.
  Adenylyl sulfate => 3'-Phosphoadenylyl sulfate. ATP + Adenylyl sulfate <=> ADP + 3'-Phosphoadenylyl sulfate (R00509, EC 2.7.1.25). Catalysed by 3'-phosphoadenosine 5'-phosphosulfate synthase: Papss, 126874355, 126874696.

This pathway is Purine metabolism - Bombus huntii (Hunt bumble bee).
KEGG pathway bhun00230
Class: Metabolism > Nucleotide metabolism

[Modules complete in this genome]
  De novo purine biosynthesis, PRPP + glutamine => IMP (M00048)
  Adenine ribonucleotide biosynthesis, IMP => ADP,ATP (M00049)
  Guanine ribonucleotide biosynthesis, IMP => GDP,GTP (M00050)
  Deoxyribonucleotide biosynthesis, ADP/GDP/CDP/UDP => dATP/dGTP/dCTP/dUTP (M00053)
  PRPP biosynthesis, ribose-5P => PRPP (M00005)
  Guanine ribonucleotide degradation, GMP => Urate (M00959)
  Adenine ribonucleotide degradation, AMP => Urate (M00958)
